One subsystem of EMBL GEMs Helcococcus sueciensis DSM 17243, a genome-scale metabolic model of Helcococcus sueciensis DSM 17243: 3 reactions and 1 gene.
The model file names no subsystems; reactions are grouped by the subsystem or pathway that their identifiers have in BiGG, VMH, KEGG or MetaCyc, so a group may be only a fragment of its pathway.

reaction | equation | compartment | EC | gene rule | PMID
4 carboxy 2 hydroxymuconate 6 semialdehyde dehydrogenase | H2O + NAD+ + 2-Hydroxy-5-carboxymethylmuconate-Semialdehyde => 2 H+ + NADH + 5-Carboxymethyl-2-hydroxymuconate | cytosol | 1.2.1.60 | - | -
5 carboxymethyl 2 hydroxymuconate delta isomerase | 5-Carboxymethyl-2-hydroxymuconate => 5-Carboxy-2-oxohept-3-enedioate | cytosol | 5.3.3.10 | - | -
2-oxo-hept-3-ene-1,7-dioate hydratase | H2O + 2-Oxohept-3-ene-1,7-dioate => 2,4-Dihydroxyhept-2-enedioate | cytosol | 4.2.1.- | WP_027348241.1 | -

Subsystem: Tyrosine metabolism